MapMan bin: Cell cycle organisation > organelle division > plastid division > regulatory protein (GC1/SulA)
Species: Oryza sativa ssp. indica
Database: MapMan bin assignment (PLAZA 5.0)
Identifier: 13.6.1.5
Parent bin: Cell cycle organisation > organelle division > plastid division

Genes assigned to this bin (1):
- OsR498G0205063900.01
